MapMan bin: RNA biosynthesis > DNA-dependent RNA polymerase (Pol) complexes > Pol I-V shared regulatory components > subunit 6
Species: Amborella trichopoda
Database: MapMan bin assignment (PLAZA 5.0)
Identifier: 15.1.6.4
Parent bin: RNA biosynthesis > DNA-dependent RNA polymerase (Pol) complexes > Pol I-V shared regulatory components

Genes assigned to this bin (1):
- ATR0757G129
